Protoporphyrin-IX biosynthesis in Methanimicrococcus blatticola

Class: Porphyrin-containing compound metabolism. Proteins placed by automatic annotation (unreviewed entries).

Sub-pathway: 5-aminolevulinate from L-glutamyl-tRNA(Glu)
Step 1 of 2: glutamyl-tRNA reductase (EC 1.2.1.70). Genes: hemA (C7391_0985, A0A484F5E0)
  (S)-4-amino-5-oxopentanoate + tRNA(Glu) + NADP(+) = L-glutamyl-tRNA(Glu) + NADPH + H(+) [RHEA:12344]
Step 2 of 2: glutamate-1-semialdehyde 2,1-aminomutase (EC 5.4.3.8). Genes: hemL (C7391_0982, A0A484F4N2)
  (S)-4-amino-5-oxopentanoate = 5-aminolevulinate [RHEA:14265]

Sub-pathway: coproporphyrinogen-III from 5-aminolevulinate
Step 1 of 4: porphobilinogen synthase (EC 4.2.1.24). Genes: C7391_0983 (A0A484F4F4)
  2 5-aminolevulinate = porphobilinogen + 2 H2O + H(+) [RHEA:24064]
